One subsystem of EMBL GEMs Bellilinea caldifistulae GOMI 1, a genome-scale metabolic model of Bellilinea caldifistulae GOMI 1: 3 reactions and 1 gene.
The model file names no subsystems; reactions are grouped by the subsystem or pathway that their identifiers have in BiGG, VMH, KEGG or MetaCyc, so a group may be only a fragment of its pathway.

reaction | equation | compartment | EC | gene rule | PMID
Fatty acid  CoA ligase  hexadecanoate | ATP + Coenzyme A + Hexadecanoate (n-C16:0) -> AMP + Palmitoyl-CoA (n-C16:0CoA) + Diphosphate | cytosol | 6.2.1.3 | WP_061918319.1 | -
Fatty acid  CoA ligase  hexadecenoate | ATP + Coenzyme A + Hexadecenoate (n-C16:1) -> AMP + Hexadecenoyl-CoA (n-C16:1CoA) + Diphosphate | cytosol | - | WP_061918319.1 | -
Fatty acid  CoA ligase  octadecenoate | ATP + Coenzyme A + Octadecenoate (n-C18:1) -> AMP + Octadecenoyl-CoA (n-C18:1CoA) + Diphosphate | cytosol | - | WP_061918319.1 | -

Subsystem: Fatty acid activation